L-leucine biosynthesis in Bradyrhizobium stylosanthis

Class: Amino-acid biosynthesis. Proteins placed by automatic annotation (unreviewed entries).

Sub-pathway: L-leucine from 3-methyl-2-oxobutanoate
Step 1 of 4: 2-isopropylmalate synthase (EC 2.3.3.13). Genes: leuA (FBZ96_12129, A0A560CW49)
  3-methyl-2-oxobutanoate + acetyl-CoA + H2O = (2S)-2-isopropylmalate + CoA + H(+) [RHEA:21524]
Step 2 of 4: 3-isopropylmalate dehydratase (EC 4.2.1.33). Genes: FBZ96_102423 (A0A560E3H8), leuC (FBZ96_1011209, A0A560EDF5), FBZ96_1011293 (A0A560EDJ7), leuC (FBZ96_1011292, A0A560EDM3), leuD (FBZ96_1011197, A0A560EDN5)
  (2R,3S)-3-isopropylmalate = (2S)-2-isopropylmalate [RHEA:32287]
Step 3 of 4: 3-isopropylmalate dehydrogenase (EC 1.1.1.85). Genes: leuB (FBZ96_1011187, A0A560EDL5), leuB (FBZ96_1011294, A0A560EDQ7)
  (2R,3S)-3-isopropylmalate + NAD(+) = 4-methyl-2-oxopentanoate + CO2 + NADH [RHEA:32271]
Step 4 of 4: branched-chain-amino-acid transaminase (EC 2.6.1.42). Genes: FBZ96_1013 (A0A560EA20)
  L-isoleucine + 2-oxoglutarate = (S)-3-methyl-2-oxopentanoate + L-glutamate [RHEA:24801]
  L-leucine + 2-oxoglutarate = 4-methyl-2-oxopentanoate + L-glutamate [RHEA:18321]
  L-valine + 2-oxoglutarate = 3-methyl-2-oxobutanoate + L-glutamate [RHEA:24813]
